MapMan bin: Solute transport > primary active transport > V-type ATPase complex > assembly factor (VMA21)
Species: Triticum aestivum
Database: MapMan bin assignment (PLAZA 5.0)
Identifier: 24.1.1.3
Parent bin: Solute transport > primary active transport > V-type ATPase complex

Genes assigned to this bin (5):
- LOC123054314 (uncharacterized LOC123054314)
- LOC123190198 (uncharacterized LOC123190198)
- TraesCS2B03G1129400
- LOC123092966 (uncharacterized LOC123092966)
- LOC123098232 (uncharacterized LOC123098232)
